Sucrose metabolism in Gossypium tomentosum

Class: Glycan biosynthesis. Proteins placed by automatic annotation (unreviewed entries).

Other members. Genes: ES332_D13G152800v1 (A0A5D2HXL1), ES332_D06G034200v1 (A0A5D2KEX0), ES332_D05G237300v1 (A0A5D2KZE8), ES332_D05G277400v1 (A0A5D2L129), ES332_D02G077700v1 (A0A5D2LUG0), ES332_D02G086300v1 (A0A5D2LUR3), ES332_A13G147700v1 (A0A5D2ML44), ES332_A06G032100v1 (A0A5D2PZU9), ES332_A05G233100v1 (A0A5D2QJJ3), ES332_A05G274700v1 (A0A5D2QNC6), ES332_A02G074800v1 (A0A5D2RE58), ES332_A02G065500v1 (A0A5D2REW9)
